Organism: Saccharomyces cerevisiae

Inferred computationally, by protein orthology, from the curated human pathway; names of forms and residue numbers follow that pathway's proteins.

Steps (the source gives no order):

Reaction 1: Formation of DSIF complex
Reaction: SUPT4H1 (SPT4) + phospho-SPT5 => DSIF complex
Location: nucleoplasm
Where:
  phospho-SPT5: with phosphorylated residue
  DSIF complex = complex of SUPT4H1 (SPT4), phospho-SPT5
PMID: 9450929
Leads on, in another pathway, to: DSIF complex binds to RNA Pol II (hypophosphorylated)

Reaction 2: Abortive termination of early transcription elongation by DSIF:NELF
Reaction: DSIF:NELF:early elongation complex => DSIF:NELF:early elongation complex
Location: nucleoplasm
Where:
  DSIF:NELF:early elongation complex = complex of NELF complex, RNA Pol II (hypophosphorylated) complex bound to DSIF protein
  NELF complex = complex of Ghost homologue of NELFCD, Ghost homologue of NELFE, Ghost homologue of NELFA, Ghost homologue of NELFB
  RNA Pol II (hypophosphorylated) complex bound to DSIF protein = complex of RNA Pol II (hypophosphorylated):capped pre-mRNA complex, DSIF complex
  RNA Pol II (hypophosphorylated):capped pre-mRNA complex = complex of FCP1, Cap Binding Complex (CBC), RNA Polymerase II holoenzyme complex (hypophosphorylated):TFIIF complex, capped pre-mRNA
  Cap Binding Complex (CBC) = complex of NCBP2 (CBC2), STO1
  RNA Polymerase II holoenzyme complex (hypophosphorylated):TFIIF complex = complex of RPO26, POLR2L (RPB10), POLR2B (RPB2), RPB7, RPB5, POLR2C (RPB3), POLR2K (RPC10), RPB11, TFIIF, RPB4, POLR2I (RPB9), RPB8, p-S5(CTD)-POLR2A (RPO21)
  TFIIF = complex of TFG1, TFG2
  p-S5(CTD)-POLR2A (RPO21): with O-phospho-L-serine at 1843, O-phospho-L-serine at 1850, O-phospho-L-serine at 1857, O-phospho-L-serine at 1864, O-phospho-L-serine at 1871, O-phospho-L-serine at 1878, O-phospho-L-serine at 1892, O-phospho-L-serine at 1899, O-phospho-L-serine at 1906, O-phospho-L-serine at 1913, O-phospho-L-serine at 1920, O-phospho-L-serine at 1927, O-phospho-L-serine at 1934
PMID: 12676794, 10916156

Reaction 3: Abortive initiation after formation of the first phosphodiester bond
Reaction: pol II transcription complex => GTF2B (SUA7) + template DNA with first transcript dinucleotide, opened to +8 position + RNA Polymerase II (unphosphorylated):TFIIF complex + TFIIH + TFIIA + TFIID + TFIIE
Location: nucleoplasm
Where:
  pol II transcription complex = complex of GTF2B (SUA7), template DNA with first transcript dinucleotide, opened to +8 position, RNA Polymerase II (unphosphorylated):TFIIF complex, TFIIH, TFIIA, TFIID, TFIIE
  RNA Polymerase II (unphosphorylated):TFIIF complex = complex of TFIIF, RNA Polymerase II holoenzyme complex (unphosphorylated)
  RNA Polymerase II holoenzyme complex (unphosphorylated) = complex of POLR2A (RPO21), RPB11, RPO26, POLR2L (RPB10), RPB4, POLR2B (RPB2), POLR2I (RPB9), RPB7, RPB8, POLR2C (RPB3), RPB5, POLR2K (RPC10)
  TFIIH = complex of TFB4, SSL1, ERCC2 (RAD3), ERCC3 (SSL2), CAK, TFB5, TFB2, TFB1
  CAK = complex of CDK7 (KIN28), TFB3, CCL1
  TFIIA = complex of TOA1(275-376), TOA1(1-274), TOA2
  TFIID = complex of TAF13, SPT15, Ghost homologue of TAF15, TAF7, TAF4(1-862), TAF9(1-264), TAF12, TAF2, Ghost homologue of TAF3, TAF9(1-251), TAF10, TAF5(1-800), TAF6, TAF1, TAF11, Ghost homologue of TAF8, TAF4(1-1085)
  TFIIE = complex of TFA2, TFA1
PMID: 1939271
Follows, from another pathway: Newly Formed Phosphodiester Bond Stabilized and PPi Released

Reaction 4: Abortive Initiation After Second Transition
Reaction: pol II transcription complex containing 4-9 nucleotide long transcript => template DNA:4-9 nucleotide transcript hybrid + RNA Polymerase II (unphosphorylated):TFIIF complex + TFIIH + TFIIE
Location: nucleoplasm
Where:
  pol II transcription complex containing 4-9 nucleotide long transcript = complex of template DNA:4-9 nucleotide transcript hybrid, RNA Polymerase II (unphosphorylated):TFIIF complex, TFIIH, TFIIE
PMID: 1939271
Follows, from another pathway: Addition of Nucleotides 5 through 9 on the growing Transcript

Reaction 5: Abortive Initiation Before Second Transition
Reaction: Pol II Promoter Escape Complex => GTF2B (SUA7) + DNA containing Pol II promoter with transcript with 2 or 3 nucleotides + RNA Polymerase II (unphosphorylated):TFIIF complex + TFIIH + TFIIA + TFIID + TFIIE
Location: nucleoplasm
Where:
  Pol II Promoter Escape Complex = complex of GTF2B (SUA7), DNA containing Pol II promoter with transcript with 2 or 3 nucleotides, RNA Polymerase II (unphosphorylated):TFIIF complex, TFIIH, TFIIA, TFIID, TFIIE
PMID: 1939271
Follows, from another pathway: Addition of the third nucleotide on the nascent transcript; Addition of the fourth nucleotide on the Nascent Transcript: Second Transition

Reaction 6: Fall Back to Closed Pre-initiation Complex
Reaction: pol II open pre-initiation complex => pol II closed pre-initiation complex
Location: nucleoplasm
Where:
  pol II open pre-initiation complex = complex of GTF2B (SUA7), RNA Polymerase II (unphosphorylated):TFIIF complex, TFIIH, TFIIA, Open DNA -10 to +2 containing RNA Polymerase II promoter, TFIID, TFIIE
  pol II closed pre-initiation complex = complex of pol II promoter:TFIID:TFIIA:TFIIB:Pol II:TFIIF complex, TFIIH, TFIIE
  pol II promoter:TFIID:TFIIA:TFIIB:Pol II:TFIIF complex = complex of pol II promoter:TFIID:TFIIA:TFIIB complex, RNA Polymerase II (unphosphorylated):TFIIF complex
  pol II promoter:TFIID:TFIIA:TFIIB complex = complex of pol II promoter:TFIID complex, GTF2B (SUA7), TFIIA
  pol II promoter:TFIID complex = complex of DNA containing RNA Polymerase II promoter, TFIID
PMID: 2449431
Follows, from another pathway: RNA Polymerase II Promoter Opening: First Transition

Reaction 7: Formation of P-TEFb complex
Reaction: CDK9 (SGV1) + CCNT1,CCNT2,CCNK => P-TEFb complex
Location: nucleoplasm
Where:
  CCNT1,CCNT2,CCNK = any of Homologues of CCNK, Homologues of CCNT1, BUR2(1-730)
  Homologues of CCNK = any of CTK2(1-580), BUR2(1-580)
  Homologues of CCNT1 = any of CTK2(1-726), BUR2(1-726)
  P-TEFb complex = complex of CDK9 (SGV1), CCNT1,CCNT2,CCNK
PMID: 11884399

Reaction 8: Formation of FACT complex
Reaction: SPT16 + POB3 => FACT complex
Location: nucleoplasm
Where:
  FACT complex = complex of SPT16, POB3
PMID: 9489704, 8370526

Genes (51): BUR2, CBC2, CCL1, CTK2, FCP1, KIN28, POB3, RAD3, RPB10, RPB11, RPB2, RPB3, RPB4, RPB5, RPB7, RPB8, RPB9, RPC10, RPO21, RPO26, SGV1, SPT15, SPT16, SPT4, SPT5, SSL1, SSL2, STO1, SUA7, TAF1, TAF10, TAF11, TAF12, TAF13, TAF2, TAF4, TAF5, TAF6, TAF7, TAF9, TFA1, TFA2, TFB1, TFB2, TFB3, TFB4, TFB5, TFG1, TFG2, TOA1, TOA2

Name of the pathway: RNA Polymerase II Pre-transcription Events
Reactome R-SCE-674695

Part of: RNA Polymerase II Transcription

PMID: 14969722